Organism: Magnolia biondii
Source: MapMan bin assignment (PLAZA 5.0)

Genes assigned to this bin (1):
- MBI16_g18209_MAGBIO

MapMan bin: Carbohydrate metabolism > nucleotide sugar biosynthesis > UDP-D-galacturonic acid biosynthesis > salvage biosynthesis > galacturonokinase
Identifier: 3.13.4.2.1
Parent bin: Carbohydrate metabolism > nucleotide sugar biosynthesis > UDP-D-galacturonic acid biosynthesis > salvage biosynthesis
